FoxO signaling pathway - Sphaerodactylus townsendi (Townsend's least gecko)
KEGG pathway stow04068
Organism: Sphaerodactylus townsendi (Townsend's least gecko) (Eukaryotes > Animals > Reptiles > Squamata)
Derived from the reference map by orthology, which does not show that the pathway is active here.
Class: Environmental Information Processing > Signal transduction

Interactions and regulation (reference wiring, genes placed by orthology):
* Key: -> activation, -| inhibition, => induced expression, =| repressed expression, --- binding, -+- dissociation, ..> indirect effect, -/- lost interaction, ... state change.
* TGFB1 group (TGFB1, TGFB2, TGFB3, 125436846 [TGFB2]) -> TGFBR1/TGFBR2/125426866 [TGFBR2]
* TGFBR1/TGFBR2/125426866 [TGFBR2] -> 125424670 [SMAD3]
* ADP -> STK11
* STK11 -> PRKAA2 group (PRKAA2, PRKAA1, PRKAB2, PRKAB1, PRKAG1, PRKAG2, 125426530 [PRKAG]); FOXO1 group (FOXO1, FOXO3, FOXO4, FOXO6) (phosphorylation)
* PRKAA2 group -> FOXO1 group (phosphorylation)
* AMP -> STK11
* SMAD4/125440182 [SMAD4] -> 125424670 [SMAD3]
* MAPK8/125427657 [JNK]/125440222 [JNK] -> FOXO1 group (phosphorylation)
* STK4 -> FOXO1 group (phosphorylation)
* NLK/125444704 [NLK] -| FOXO1 group (phosphorylation)
* IGF1 -> IGF1R
* IGF1R -> IRS1 group (IRS1, IRS4, 125444504 [IRS1], 125426447 [IRS2], 125437816 [IRS2])
* IRS1 group -> PIK3CB group (PIK3CB, PIK3CA, PIK3CD, PIK3R3, PIK3R1, 125444496 [PIK3CA_B_D], 125432754 [PIK3R1_2_3])
* PIK3CB group -> Phosphatidylinositol-3,4,5-trisphosphate
* Phosphatidylinositol-3,4,5-trisphosphate -> PDPK1
* PDPK1 -> CHUK/IKBKB; AKT3/AKT1; SGK1/SGK2/SGK3 (phosphorylation)
* SGK1/SGK2/SGK3 -| FOXO1 group (phosphorylation)
* AKT3/AKT1 -> CHUK/IKBKB (phosphorylation)
* AKT3/AKT1 -| FOXO1 group (phosphorylation)
* CHUK/IKBKB -| FOXO1 group (phosphorylation)
* CHUK/IKBKB -| PTEN
* PTEN -| Phosphatidylinositol-3,4,5-trisphosphate (dephosphorylation)
* INS/125426313 [INS] -> INSR
* INSR -> IRS1 group
* SETD7 -| FOXO1 group (methylation)
* L-Glutamate -> 125437609 [GRM1]
* 125437609 [GRM1] --- HOMER3 group (HOMER3, HOMER1, HOMER2, 125433894 [HOMER]); 125428049 [AGAP2]
* HOMER3 group -> PIK3CB group (indirect effect)
* 125428049 [AGAP2] -> PIK3CB group (indirect effect)
* IL6 -> STAT3 (indirect effect)
* STAT3 -> FOXO1 group
* CSNK1E -> FOXO1 group (phosphorylation)
* MAPK14/MAPK13/MAPK11 -> FOXO1 group (phosphorylation)
* CDK2 -| FOXO1 group (phosphorylation)
* PRMT1 -> FOXO1 group (methylation)
* USP7 -| FOXO1 group
* FOXO1 group => CCNB1/CCNB2/CCNB3; CCND1/CCND2; CCNG2; CDKN2B/125437260 [CDKN2B]; CDKN2D; CDKN1A/125443880 [CDKN1A]; CDKN1B; RBL2; PLK1 group (PLK1, PLK2, PLK3, PLK4); GADD45B/GADD45A/GADD45G; FASLG; BCL2L11; TNFSF10; BCL6; BNIP3; ATG12; GABARAP/125436734 [GABARAP]; CAT; SOD2; ATM; PCK1/PCK2; G6PC2 group (G6PC2, G6PC3, 125443727 [G6PC], 125443728 [G6PC]); IL7R; KLF2; S1PR1/S1PR4; RAG1/RAG2; FBXO25/FBXO32
* EGF -> EGFR
* EGFR -> GRB2
* GRB2 -> SOS1/SOS2
* SOS1/SOS2 -> HRAS group (HRAS, KRAS, NRAS, 125444900 [KRAS])
* HRAS group -> BRAF/RAF1/ARAF
* BRAF/RAF1/ARAF -> MAP2K2 (phosphorylation)
* MAP2K2 -> MAPK3 (phosphorylation)
* MAPK3 -| FOXO1 group (phosphorylation)

Genes:
* PIK3CB (125437957): phosphatidylinositol 4,5-bisphosphate 3-kinase catalytic subunit beta isoform [K00922; EC 2.7.1.153]
* PIK3CA (125438330): LOW QUALITY PROTEIN: phosphatidylinositol 4,5-bisphosphate 3-kinase catalytic subunit alpha isoform [K00922; EC 2.7.1.153]
* 125444496: phosphatidylinositol 4,5-bisphosphate 3-kinase catalytic subunit alpha isoform-like isoform X1 [K00922; EC 2.7.1.153]
* PIK3CD (125445925): LOW QUALITY PROTEIN: phosphatidylinositol 4,5-bisphosphate 3-kinase catalytic subunit delta isoform [K00922; EC 2.7.1.153]
* G6PC2 (125426218): glucose-6-phosphatase 2 [K01084; EC 3.1.3.9]
* 125443727: glucose-6-phosphatase catalytic subunit 1-like [K01084; EC 3.1.3.9]
* 125443728: glucose-6-phosphatase catalytic subunit 1-like [K01084; EC 3.1.3.9]
* G6PC3 (125445331): glucose-6-phosphatase 3 [K01084; EC 3.1.3.9]
* PTEN (125437559): phosphatidylinositol 3,4,5-trisphosphate 3-phosphatase and dual-specificity protein phosphatase PTEN [K01110; EC 3.1.3.16, 3.1.3.48, 3.1.3.67]
* PCK1 (125433038): phosphoenolpyruvate carboxykinase, cytosolic [GTP] [K01596; EC 4.1.1.32]
* PCK2 (125445188): phosphoenolpyruvate carboxykinase [GTP], mitochondrial [K01596; EC 4.1.1.32]
* CDK2 (125429620): cyclin-dependent kinase 2 [K02206; EC 2.7.11.22]
* 125432754: phosphatidylinositol 3-kinase regulatory subunit beta-like [K02649]
* PIK3R3 (125433242): phosphatidylinositol 3-kinase regulatory subunit gamma [K02649]
* PIK3R1 (125436164): phosphatidylinositol 3-kinase regulatory subunit alpha isoform X1 [K02649]
* HRAS (125426937): GTPase HRas [K02833]
* SOS1 (125424526): son of sevenless homolog 1 isoform X1 [K03099]
* SOS2 (125427095): son of sevenless homolog 2 [K03099]
* CAT (125426579): catalase isoform X1 [K03781; EC 1.11.1.6]
* SKP2 (125436100): S-phase kinase-associated protein 2 [K03875]
* S1PR1 (125433019): sphingosine 1-phosphate receptor 1 [K04288]
* S1PR4 (125433258): sphingosine 1-phosphate receptor 4 [K04293]
* EGF (125439707): pro-epidermal growth factor isoform X1 [K04357]
* EGFR (125440695): epidermal growth factor receptor isoform X1 [K04361; EC 2.7.10.1]
* GRB2 (125429172): growth factor receptor-bound protein 2 [K04364]
* BRAF (125434335): serine/threonine-protein kinase B-raf isoform X1 [K04365; EC 2.7.11.1]
* RAF1 (125429531): RAF proto-oncogene serine/threonine-protein kinase isoform X1 [K04366; EC 2.7.11.1]
* MAP2K2 (125432678): dual specificity mitogen-activated protein kinase kinase 2 [K04369; EC 2.7.12.2]
* MAPK3 (125444669): mitogen-activated protein kinase 3 [K04371; EC 2.7.11.24]
* 125426866: TGF-beta receptor type-2-like isoform X1 [K04388; EC 2.7.11.30]
* TGFBR2 (125440929): TGF-beta receptor type-2 [K04388; EC 2.7.11.30]
* FASLG (125433295): tumor necrosis factor ligand superfamily member 6 [K04389]
* GADD45B (125433915): growth arrest and DNA damage-inducible protein GADD45 beta [K04402]
* GADD45A (125433971): growth arrest and DNA damage-inducible protein GADD45 alpha isoform X1 [K04402]
* GADD45G (125437282): growth arrest and DNA damage-inducible protein GADD45 gamma isoform X1 [K04402]
* STK4 (125433175): serine/threonine kinase 4 [K04411]
* 125427657: mitogen-activated protein kinase 9 isoform X1 [K04440; EC 2.7.11.24]
* MAPK8 (125437878): mitogen-activated protein kinase 8 isoform X1 [K04440; EC 2.7.11.24]
* 125440222: mitogen-activated protein kinase 10 isoform X1 [K04440; EC 2.7.11.24]
* MAPK14 (125433598): mitogen-activated protein kinase 14 isoform X1 [K04441; EC 2.7.11.24]
* MAPK13 (125433664): mitogen-activated protein kinase 13 isoform X1 [K04441; EC 2.7.11.24]
* MAPK11 (125434206): mitogen-activated protein kinase 11 isoform X1 [K04441; EC 2.7.11.24]
* AKT3 (125426629): RAC-gamma serine/threonine-protein kinase [K04456; EC 2.7.11.1]
* AKT1 (125426854): RAC-alpha serine/threonine-protein kinase [K04456; EC 2.7.11.1]
* CHUK (125437877): inhibitor of nuclear factor kappa-B kinase subunit alpha [K04467; EC 2.7.11.10]
* 125444704: serine/threonine-protein kinase NLK2-like [K04468; EC 2.7.11.24]
* NLK (125445606): serine/threonine-protein kinase NLK [K04468; EC 2.7.11.24]
* CREBBP (125430709): CREB-binding protein isoform X1 [K04498; EC 2.3.1.48]
* EP300 (125435348): LOW QUALITY PROTEIN: histone acetyltransferase p300 [K04498; EC 2.3.1.48]
* SMAD4 (125436389): mothers against decapentaplegic homolog 4 [K04501]
* 125440182: mothers against decapentaplegic homolog 4 [K04501]
* CCND1 (125426154): G1/S-specific cyclin-D1 [K04503]
* 125426313: insulin-like [K04526]
* INS (125426951): insulin [K04526]
* INSR (125432863): LOW QUALITY PROTEIN: insulin receptor [K04527; EC 2.7.10.1]
* SOD2 (125428188): superoxide dismutase [Mn], mitochondrial [K04564; EC 1.15.1.1]
* 125437609: metabotropic glutamate receptor 1-like [K04603]
* TGFBR1 (125440880): TGF-beta receptor type-1 [K04674; EC 2.7.11.30]
* 125437260: cyclin-dependent kinase inhibitor 2B [K04685]
* CDKN2B (125437261): cyclin-dependent kinase inhibitor 2B [K04685]
* STAT3 (125444653): signal transducer and activator of transcription 3 [K04692]
* TNFSF10 (125438099): tumor necrosis factor ligand superfamily member 10 [K04721]
* ATM (125431170): serine-protein kinase ATM [K04728; EC 2.7.11.1]
* IL7R (125436803): interleukin 7 receptor [K05072]
* IGF1R (125424423): insulin-like growth factor 1 receptor [K05087; EC 2.7.10.1]
* IL6 (125440811): interleukin-6 [K05405]
* IGF1 (125435887): insulin-like growth factor I [K05459]
* CCNB1 (125437215): G2\/mitotic-specific cyclin-B1 [K05868]
* PDPK1 (125431736): LOW QUALITY PROTEIN: 3-phosphoinositide-dependent protein kinase 1 [K06276; EC 2.7.11.1]
* CDKN2D (125436092): cyclin-dependent kinase inhibitor 2D [K06623]
* CDKN1B (125443691): cyclin-dependent kinase inhibitor 1B [K06624]
* CDKN1A (125432942): cyclin-dependent kinase inhibitor 1A [K06625]
* 125443880: cyclin-dependent kinase inhibitor 1A [K06625]
* PLK1 (125430612): serine/threonine-protein kinase PLK1 [K06631; EC 2.7.11.21]
* MDM2 (125434825): E3 ubiquitin-protein ligase Mdm2 isoform X1 [K06643; EC 2.3.2.27]
* 125426447: LOW QUALITY PROTEIN: insulin receptor substrate 2-like [K07187]
* 125437816: LOW QUALITY PROTEIN: insulin receptor substrate 2-like [K07187]
* IRS4 (125442689): insulin receptor substrate 4 [K07187]
* SLC2A4 (125445158): solute carrier family 2, facilitated glucose transporter member 4 isoform X1 [K07191]
* PRKAA2 (125432803): LOW QUALITY PROTEIN: 5'-AMP-activated protein kinase catalytic subunit alpha-2 [K07198; EC 2.7.11.31]
* PRKAA1 (125436509): 5'-AMP-activated protein kinase catalytic subunit alpha-1 [K07198; EC 2.7.11.31]
* PRKAB2 (125434038): 5'-AMP-activated protein kinase subunit beta-2 isoform X1 [K07199]
* PRKAB1 (125443170): 5'-AMP-activated protein kinase subunit beta-1 [K07199]
* 125426530: 5'-AMP-activated protein kinase subunit gamma-1-like [K07200]
* PRKAG1 (125428996): 5'-AMP-activated protein kinase subunit gamma-1 [K07200]
* PRKAG2 (125440506): 5'-AMP-activated protein kinase subunit gamma-2 isoform X1 [K07200]
* FOXO1 (125434363): forkhead box protein O1 [K07201]
* IKBKB (125441474): inhibitor of nuclear factor kappa-B kinase subunit beta isoform X1 [K07209; EC 2.7.11.10]
* STK11 (125432462): serine/threonine-protein kinase STK11 [K07298; EC 2.7.11.1]
* KRAS (125434327): GTPase KRas isoform X1 [K07827]
* 125444900: GTPase HRas-like [K07827]
* NRAS (125433511): GTPase NRas [K07828]
* ATG12 (125436776): ubiquitin-like protein ATG12 isoform X1 [K08336]
* 125436734: gamma-aminobutyric acid receptor-associated protein-like 1 [K08341]
* GABARAP (125444570): gamma-aminobutyric acid receptor-associated protein [K08341]
* ARAF (125429274): serine/threonine-protein kinase A-Raf [K08845; EC 2.7.11.1]
* PLK2 (125436869): serine/threonine-protein kinase PLK2 [K08861; EC 2.7.11.21]
* PLK3 (125433892): serine/threonine-protein kinase PLK3 [K08862; EC 2.7.11.21]
* PLK4 (125440298): serine/threonine-protein kinase PLK4 [K08863; EC 2.7.11.21]
* CSNK1E (125434969): LOW QUALITY PROTEIN: casein kinase I [K08960; EC 2.7.11.1]
* FOXG1 (125426495): forkhead box protein G [K09385]
* 125435550: forkhead box protein G [K09385]
* FOXO3 (125430866): forkhead box protein O3 [K09408]
* CCNG2 (125440015): cyclin G2 [K10146]
* CCND2 (125443877): G1/S-specific cyclin-D2 isoform X1 [K10151]
* FBXO25 (125433285): F-box only protein 25 isoform X1 [K10305]
* FBXO32 (125439096): F-box only protein 32 [K10305]
* RAG1 (125426332): V(D)J recombination-activating protein 1 [K10628; EC 2.3.2.27]
* RAG2 (125427477): recombination-activating protein 2 [K10988]
* SIRT1 (125438198): NAD-dependent protein deacetylase sirtuin-1 [K11411; EC 2.3.1.286]
* SETD7 (125439932): histone-lysine N-methyltransferase SETD7 [K11431; EC 2.1.1.364]
* PRMT1 (125444647): protein arginine N-methyltransferase 1 [K11434; EC 2.1.1.319]
* USP7 (125430767): ubiquitin carboxyl-terminal hydrolase 7 [K11838; EC 3.4.19.12]
* FOXO4 (125442904): forkhead box protein O4 [K12358]
* SGK1 (125429283): serine/threonine-protein kinase Sgk1 isoform X1 [K13302; EC 2.7.11.1]
* SGK2 (125433741): LOW QUALITY PROTEIN: serine/threonine-protein kinase Sgk2 [K13303; EC 2.7.11.1]
* SGK3 (125439115): serine/threonine-protein kinase Sgk3 isoform X1 [K13304; EC 2.7.11.1]
* TGFB1 (125434165): transforming growth factor beta-1 [K13375]
* TGFB2 (125432433): transforming growth factor beta-2 [K13376]
* 125436846: transforming growth factor beta-2 [K13376]
* TGFB3 (125427202): transforming growth factor beta-3 [K13377]
* HOMER3 (125433277): homer [K15010]
* 125433894: homer [K15010]
* HOMER1 (125436309): homer [K15010]
* HOMER2 (125446113): homer [K15010]
* BNIP3 (125437852): BCL2/adenovirus E1B 19 kDa protein-interacting protein 3 [K15464]
* BCL6 (125438550): B-cell lymphoma 6 protein [K15618]
* IRS1 (125437863): insulin receptor substrate 1 [K16172]
* 125444504: insulin receptor substrate 1-like [K16172]
* RBL2 (125443416): retinoblastoma-like protein 2 [K16332]
* BCL2L11 (125424731): Bcl-2-like protein 11 [K16341]
* KLF2 (125433205): krueppel-like factor 2 [K17845]
* FOXO6 (125434820): forkhead box protein O6 [K17847]
* 125428049: Arf-GAP with GTPase, ANK repeat and PH domain-containing protein 2 [K17848]
* CCNB2 (125424465): G2\/mitotic-specific cyclin-B2 [K21770]
* CCNB3 (125442355): G2\/mitotic-specific cyclin-B3 isoform X1 [K21771]
* 125424670: mothers against decapentaplegic homolog 3 [K23605]
